Cobalamin transport and metabolism - Anatilimnocola aggregata
KEGG pathway aagg04980
Organism: Anatilimnocola aggregata (Prokaryotes > Bacteria > Planctomycetota > Anatilimnocola)
Genes are placed on KEGG's reference pathway by orthology. The organism may not use every step.
Class: Organismal Systems > Digestive system

Interactions and regulation (reference wiring, genes placed by orthology)
- Key: -> activation, -| inhibition, => induced expression, =| repressed expression, --- binding, -+- dissociation, ..> indirect effect, -/- lost interaction, ... state change.
- yvqK -> Cob(II)alamin (binding/association)

Genes
- yvqK (ETAA8_14110): Cob(I)yrinic acid a,c-diamide adenosyltransferase [K00798; EC 2.5.1.17]
- metH (ETAA8_56870): Methionine synthase [K00548; EC 2.1.1.13]
